Organism: Paramicrosporidium saccamoebae. Proteins placed by automatic annotation (unreviewed entries).

Sub-pathway: malonyl-CoA from acetyl-CoA
Step 1 of 1: biotin carboxylase (EC 6.3.4.14); acetyl-CoA carboxylase (EC 6.4.1.2). Genes: PSACC_02659 (A0A2H9TIT6)
  N(6)-biotinyl-L-lysyl-[protein] + hydrogencarbonate + ATP = N(6)-carboxybiotinyl-L-lysyl-[protein] + ADP + phosphate + H(+) [RHEA:13501]
  hydrogencarbonate + acetyl-CoA + ATP = malonyl-CoA + ADP + phosphate + H(+) [RHEA:11308]

Pathway: malonyl-CoA biosynthesis (lipid metabolism) in Paramicrosporidium saccamoebae.
